Organism: Pelovirga terrestris. Proteins placed by automatic annotation (unreviewed entries).

Sub-pathway: prephenate from chorismate
Step 1 of 1: chorismate mutase (EC 5.4.99.5); prephenate dehydratase (EC 4.2.1.51). Genes: pheA (ICT70_09860, A0A8J6UH64)
  chorismate = prephenate [RHEA:13897]
  prephenate + H(+) = 3-phenylpyruvate + CO2 + H2O [RHEA:21648]

Pathway: prephenate biosynthesis (metabolic intermediate biosynthesis) in Pelovirga terrestris.
